MapMan bin: Solute transport > carrier-mediated transport > MOP superfamily > MATE family > metabolite transporter (DTX)
Species: Salvia bowleyana
Database: MapMan bin assignment (PLAZA 5.0)
Identifier: 24.2.4.1.1
Parent bin: Solute transport > carrier-mediated transport > MOP superfamily > MATE family

Genes assigned to this bin (52):
SalBow1G1991, SalBow1G2467, SalBow1G2611, SalBow1G4357, SalBow2G0216, SalBow2G1086, SalBow2G1426, SalBow3G0017, SalBow3G0641, SalBow3G0662, SalBow3G0997, SalBow3G1231, SalBow3G1549, SalBow3G3168, SalBow3G3312, SalBow3G4576, SalBow4G0802, SalBow4G1328, SalBow4G2368, SalBow5G0205, SalBow5G1406, SalBow5G3807, SalBow5G3968, SalBow6G0356, SalBow6G0769,
SalBow6G1243, SalBow6G1389, SalBow6G1721, SalBow6G2189, SalBow6G3073, SalBow6G3129, SalBow6G3368, SalBow6G4784, SalBow6G4987, SalBow6G5397, SalBow6G6515, SalBow7G0418, SalBow7G0496, SalBow7G0835, SalBow7G2415, SalBow7G2582, SalBow7G3514, SalBow7G3753, SalBow7G3807, SalBow7G4233, SalBow7G4588, SalBow7G4689, SalBow8G0246, SalBow8G3223, SalBow8G3564,
SalBow8G4892, SalBow8G5020
